Pathway: Valine, leucine and isoleucine biosynthesis - Bacillus paranthracis
KEGG pathway bpan00290
Organism: Bacillus paranthracis (Prokaryotes > Bacteria > Bacilli > Bacillus)
Projected from a reference pathway through KEGG orthologs, so not all of it need apply to this organism.
Only part of this genome's gene assignments is listed here.
Class: Metabolism > Amino acid metabolism

Valine/isoleucine biosynthesis, pyruvate => valine / 2-oxobutanoate => isoleucine (module M00019, complete in this genome):
(1) Pyruvate => (S)-2-Acetolactate. (S)-2-Acetolactate + CO2 <=> 2 Pyruvate (R00226, EC 2.2.1.6). Catalysed by acetolactate synthase I/III small subunit: NLJ82_09230.
(2) (S)-2-Acetolactate <=> 3-Hydroxy-3-methyl-2-oxobutanoic acid (R05071, EC 1.1.1.86). Catalysed by ketol-acid reductoisomerase: ilvC (NLJ82_07270), ilvC (NLJ82_09235).
(3) 3-Hydroxy-3-methyl-2-oxobutanoic acid <=> (R)-2,3-Dihydroxy-3-methylbutanoate. (R)-2,3-Dihydroxy-3-methylbutanoate + NADP+ <=> 3-Hydroxy-3-methyl-2-oxobutanoic acid + NADPH + H+ (R04440, EC 1.1.1.86). Catalysed by ketol-acid reductoisomerase: ilvC.
Alternative to steps 2-3: (S)-2-Acetolactate => (R)-2,3-Dihydroxy-3-methylbutanoate. (R)-2,3-Dihydroxy-3-methylbutanoate + NADP+ <=> (S)-2-Acetolactate + NADPH + H+ (R04439, EC 1.1.1.86). Catalysed by ketol-acid reductoisomerase: ilvC.
(4) (R)-2,3-Dihydroxy-3-methylbutanoate => 3-Methyl-2-oxobutanoic acid. (R)-2,3-Dihydroxy-3-methylbutanoate <=> 3-Methyl-2-oxobutanoic acid + H2O (R04441, EC 4.2.1.9). Catalysed by dihydroxy-acid dehydratase: ilvD (NLJ82_09240).
(5) 3-Methyl-2-oxobutanoic acid => L-Valine. L-Valine + 2-Oxoglutarate <=> 3-Methyl-2-oxobutanoic acid + L-Glutamate (R01214, EC 2.6.1.42). Catalysed by branched-chain amino acid aminotransferase: ilvE (NLJ82_07255), ilvE (NLJ82_09220).
(6) New starting compound: 2-Oxobutanoate => (S)-2-Aceto-2-hydroxybutanoate. Pyruvate + 2-Oxobutanoate <=> (S)-2-Aceto-2-hydroxybutanoate + CO2 (R08648, EC 2.2.1.6). Catalysed by acetolactate synthase I/III small subunit: NLJ82_09230.
(7) (S)-2-Aceto-2-hydroxybutanoate <=> (R)-3-Hydroxy-3-methyl-2-oxopentanoate (R05069, EC 1.1.1.86). Catalysed by ketol-acid reductoisomerase: ilvC.
(8) (R)-3-Hydroxy-3-methyl-2-oxopentanoate <=> (R)-2,3-Dihydroxy-3-methylpentanoate. (R)-2,3-Dihydroxy-3-methylpentanoate + NADP+ <=> (R)-3-Hydroxy-3-methyl-2-oxopentanoate + NADPH + H+ (R05068, EC 1.1.1.86). Catalysed by ketol-acid reductoisomerase: ilvC.
(9) (R)-2,3-Dihydroxy-3-methylpentanoate => (S)-3-Methyl-2-oxopentanoic acid. (R)-2,3-Dihydroxy-3-methylpentanoate <=> (S)-3-Methyl-2-oxopentanoic acid + H2O (R05070, EC 4.2.1.9). Catalysed by dihydroxy-acid dehydratase: ilvD.
(10) (S)-3-Methyl-2-oxopentanoic acid => L-Isoleucine. L-Isoleucine + 2-Oxoglutarate <=> (S)-3-Methyl-2-oxopentanoic acid + L-Glutamate (R02199, EC 2.6.1.42). Catalysed by branched-chain amino acid aminotransferase: ilvE.

Leucine biosynthesis, 2-oxoisovalerate => 2-oxoisocaproate (module M00432, complete in this genome):
(1) 3-Methyl-2-oxobutanoic acid + Acetyl-CoA => alpha-Isopropylmalate. alpha-Isopropylmalate + CoA <=> Acetyl-CoA + 3-Methyl-2-oxobutanoic acid + H2O (R01213, EC 2.3.3.13). Catalysed by 2-isopropylmalate synthase: leuA (NLJ82_07275).
(2) alpha-Isopropylmalate <=> (2R,3S)-3-Isopropylmalate. alpha-Isopropylmalate <=> 2-Isopropylmaleate + H2O (R03968, EC 4.2.1.33). Catalysed by 3-isopropylmalate/(R)-2-methylmalate dehydratase large subunit: leuC (NLJ82_07285); 3-isopropylmalate/(R)-2-methylmalate dehydratase small subunit: leuD (NLJ82_07290). Then: (2R,3S)-3-Isopropylmalate <=> 2-Isopropylmaleate + H2O (R04001, EC 4.2.1.33). Catalysed by 3-isopropylmalate/(R)-2-methylmalate dehydratase large subunit: leuC; 3-isopropylmalate/(R)-2-methylmalate dehydratase small subunit: leuD.
(3) (2R,3S)-3-Isopropylmalate => 4-Methyl-2-oxopentanoate. (2R,3S)-3-Isopropylmalate + NAD+ <=> (2S)-2-Isopropyl-3-oxosuccinate + NADH + H+ (R04426, EC 1.1.1.85). Catalysed by 3-isopropylmalate dehydrogenase: leuB (NLJ82_07280). Then: 4-Methyl-2-oxopentanoate + CO2 <=> (2S)-2-Isopropyl-3-oxosuccinate (R01652). Non-enzymatic.

Isoleucine biosynthesis, pyruvate => 2-oxobutanoate (module M00535, partly present):
(1) Pyruvate => (R)-2-Methylmalate. Reaction R07399.
(2) (R)-2-Methylmalate => 2-Methylmaleate. (R)-2-Methylmalate <=> 2-Methylmaleate + H2O (R03896, EC 4.2.1.35). Catalysed by 3-isopropylmalate/(R)-2-methylmalate dehydratase large subunit: leuC; 3-isopropylmalate/(R)-2-methylmalate dehydratase small subunit: leuD.
(3) 2-Methylmaleate => D-erythro-3-Methylmalate. 2-Methylmaleate + H2O <=> D-erythro-3-Methylmalate (R03898, EC 4.2.1.35). Catalysed by 3-isopropylmalate/(R)-2-methylmalate dehydratase large subunit: leuC; 3-isopropylmalate/(R)-2-methylmalate dehydratase small subunit: leuD.
(4) D-erythro-3-Methylmalate => 2-Oxobutanoate. 2-Oxobutanoate + CO2 + NADH + H+ <=> D-erythro-3-Methylmalate + NAD+ (R00994, EC 1.1.1.85). Catalysed by 3-isopropylmalate dehydrogenase: leuB.

Further reactions:
L-Threonine => 2-Oxobutanoate. L-Threonine <=> 2-Oxobutanoate + Ammonia (R00996, EC 4.3.1.19). Catalysed by threonine dehydratase: ilvA (NLJ82_09245), tdcB (NLJ82_11875).
L-Leucine <=> 4-Methyl-2-oxopentanoate. L-Leucine + 2-Oxoglutarate <=> 4-Methyl-2-oxopentanoate + L-Glutamate (R01090, EC 2.6.1.42). Catalysed by branched-chain amino acid aminotransferase: ilvE.

Modules complete in this genome:
Valine/isoleucine biosynthesis, pyruvate => valine / 2-oxobutanoate => isoleucine (M00019)
Isoleucine biosynthesis, threonine => 2-oxobutanoate => isoleucine (M00570)
Leucine biosynthesis, 2-oxoisovalerate => 2-oxoisocaproate (M00432)
